Heme O biosynthesis in Pandoraea eparura

Class: Porphyrin-containing compound metabolism. Proteins placed by automatic annotation (unreviewed entries).

Sub-pathway: heme O from protoheme
Step 1 of 1: heme o synthase (EC 2.5.1.141). Genes: ctaB (PEP31012_01215, A0A5E4T608)
  heme b + (2E,6E)-farnesyl diphosphate + H2O = Fe(II)-heme o + diphosphate [RHEA:28070]
